One subsystem of AGORA2 Bifidobacterium dentium Bd1, a genome-scale metabolic model of Bifidobacterium dentium Bd1, version 2.01: 52 reactions and 29 genes.

1. R07384
   CMP + 2 H+ + Plasmenylethanolamine <=> 1-Alkenyl-2-acylglycerol + CDP-ethanolamine(1-)  (cytosol)
   Genes: WP_003839436.1 or BDP_RS07430

2. CDP-glycerol polyglycerophosphate glycerophosphotransferase
   N-Acetyl-beta-D-mannosaminyl-1,4-N-acetyl-D- glucosaminyldiphosphoundecaprenol + 45 CDPglycerol <=> 45 CMP + 45 H+ + Prenol-45n teichoic acid  (cytosol)

3. D-alanine-polyphosphoribitol ligase
   45 D-alanine + 45 ATP + Prenol-45n teichoic acid => 45 AMP + 45 H2O + 45 Diphosphate + Prenol-45n teichoic acid-alanine substituted  (cytosol)

4. Teichoic acid D-alanine substituted export
   Peptidoglycan polymer (n-1 subunits) + Prenol-45n teichoic acid-alanine substituted <=> glycerol teichoic acid (n=45), linked, D-ala substituted + Undecaprenyl phosphate  (cytosol)
   Genes: (BDP_RS09765 or BDP_RS06965) and unknown gene

5. UDP-N-acetylglucosamine:undecaprenylphosphate N-acetylglucosamine -1-phosphate transferase, EC 2.7.8.33
   UDP-N-acetyl-alpha-D-glucosamine(2-) + Undecaprenyl phosphate => UMP + Undecaprenyl diphospho N-acetyl-glucosamine  (cytosol)
   Genes: BDP_RS02980

6. Minor teichoic acid synthesis (n=30)
   H2O + 30 UDP-N-acetyl-D-galactosamine(2-) + 30 UDPglucose <=> minor teichoic acid (acetylgalactosamine glucose phosphate, n=30) + 30 UDP + 30 UMP  (cytosol)

7. teichuronic acid n=45 unlinked GalNAc-GlcA repeated
   45 UDP-N-acetyl-D-galactosamine(2-) + 45 UDP-D-glucuronate <=> 45 H+ + teichuronic acid (GlcA + GalNac, 45 repeating unit) + 45 UDP + 45 UMP  (cytosol)
   Genes: unknown genes and BDP_RS09700 and unknown gene

8. phospho-N-acetylmuramoyl-pentapeptide-transferase (gamma-glutamate), EC 2.7.8.13
   UDP-N-acetylmuramoyl-L-alanyl-gamma-D-glutamyl-L-lysyl-D-alanyl-D-alanine + Undecaprenyl phosphate => Undecaprenyl-diphospho-N-acetylmuramoyl-L-alanyl-gamma-D-glutamyl-L-lysyl-D-alanyl-D-alanine + UMP  (cytosol)
   Genes: BDP_RS07430 or WP_003839436.1

9. UDP-N-acetylglucosamine-N-acetylmuramyl-(pentapeptide)pyrophosphoryl-undecaprenol N-acetylglucosamine transferase, EC 2.4.1.227
   Undecaprenyl-diphospho-N-acetylmuramoyl-L-alanyl-gamma-D-glutamyl-L-lysyl-D-alanyl-D-alanine + UDP-N-acetyl-alpha-D-glucosamine(2-) => H+ + Undecaprenyl-diphospho-N-acetylmuramoyl-(N-acetylglucosamine)-L-alanyl-gamma-D-glutamyl-L-lysyl-D-alanyl-D-alanine + UDP  (cytosol)
   Genes: BDP_RS07415 or WP_003839441.1

10. glutamine synthetase (uaaGgla), EC 6.3.1.2
   ATP + Ammonium + Undecaprenyl-diphospho-N-acetylmuramoyl-(N-acetylglucosamine)-L-alanyl-gamma-D-glutamyl-L-lysyl-D-alanyl-D-alanine => ADP + H+ + phosphate + Undecaprenyl-diphospho-N-acetylmuramoyl-(N-acetylglucosamine)-L-alanyl-D-isoglutaminyl-L-lysyl-D-alanyl-D-alanine  (cytosol)
   Genes: BDP_RS07525 or BDP_RS06350

11. phospho-N-acetylmuramoyl-pentapeptide-transferase (meso-2,6-diaminopimelate), EC 2.7.8.13
   Undecaprenyl phosphate + UDP-N-acetylmuramoyl-L-alanyl-D-glutamyl-meso-2,6-diaminopimeloyl-D-alanyl-D-alanine => Undecaprenyl-diphospho-N-acetylmuramoyl-L-alanyl-D-glutamyl-meso-2,6-diaminopimeloyl-D-alanyl-D-alanine + UMP  (cytosol)
   Genes: WP_003839436.1 or BDP_RS07430

12. UDP-N-acetylglucosamine-N-acetylmuramyl-(pentapeptide)pyrophosphoryl-undecaprenol N-acetylglucosamine transferase, EC 2.4.1.227
   UDP-N-acetyl-alpha-D-glucosamine(2-) + Undecaprenyl-diphospho-N-acetylmuramoyl-L-alanyl-D-glutamyl-meso-2,6-diaminopimeloyl-D-alanyl-D-alanine => H+ + Undecaprenyl-diphospho-N-acetylmuramoyl-(N-acetylglucosamine)-L-ala-D-glu-meso-2,6-diaminopimeloyl-D-ala-D-ala + UDP  (cytosol)
   Genes: BDP_RS07415 or WP_003839441.1

13. glutamine synthetase (uaagmda), EC 6.3.1.2
   ATP + Ammonium + Undecaprenyl-diphospho-N-acetylmuramoyl-(N-acetylglucosamine)-L-ala-D-glu-meso-2,6-diaminopimeloyl-D-ala-D-ala => ADP + H+ + phosphate + Undecaprenyl-diphospho-N-acetylmuramoyl-(N-acetylglucosamine)-L-alanyl-D-glutaminyl-meso-2,6-diaminopimeloyl-D-alanyl-D-alanine  (cytosol)
   Genes: BDP_RS07525 or BDP_RS06350

14. Peptidoglycan subunit synthesis
   Peptidoglycan polymer (n-1 subunits) + H+ + Undecaprenyl-diphospho-N-acetylmuramoyl-(N-acetylglucosamine)-L-ala-D-glu-meso-2,6-diaminopimeloyl-D-ala-D-ala => Peptidoglycan polymer (n subunits) + CO2 + Undecaprenyl diphosphate  (cytosol)
   Genes: BDP_RS08655 or BDP_RS01175

15. undecaprenyl-diphosphatase, EC 3.6.1.27
   H2O + Undecaprenyl diphosphate => H+ + phosphate + Undecaprenyl phosphate  (cytosol)
   Genes: BDP_RS05565

16. Teichoic acid glucose substituted export
   Peptidoglycan polymer (n-1 subunits) + Prenol-45n teichoic acid-glucose substituted <=> glycerol teichoic acid (n=45), linked, glucose substituted + Undecaprenyl phosphate  (cytosol)
   Genes: (BDP_RS09765 or BDP_RS06965) and unknown gene

17. Teichoic acid unsubstituted export
   Peptidoglycan polymer (n-1 subunits) + Prenol-45n teichoic acid <=> glycerol teichoic acid (n=45), linked, unsubstituted + Undecaprenyl phosphate  (cytosol)
   Genes: (BDP_RS06965 or BDP_RS09765) and unknown gene

18. Polyglycerol-phosphate alpha-glucosyltransferase
   Prenol-45n teichoic acid + 45 UDPglucose <=> 45 H+ + Prenol-45n teichoic acid-glucose substituted + 45 UDP  (cytosol)

19. Ethanolamine ammonia-lyase, EC 4.3.1.7
   Ethanolamine => Acetaldehyde + Ammonium  (cytosol)
   Genes: WP_033489302.1 or BDP_RS03705

20. glucosamine-1-phosphate N-acetyltransferase, EC 2.3.1.157
   Acetyl-CoA + D-Glucosamine 1-phosphate => N-Acetyl-D-glucosamine 1-phosphate + CoA + H+  (cytosol)
   Genes: 401473.3.1173_5_4.peg

21. glutamine synthetase (uaaAgld), EC 6.3.1.2
   ATP + Ammonium + Undecaprenyl-diphospho-N-acetylmuramoyl-(N-acetylglucosamine)-L-alanyl-D-glutamyl-L-lysyl-D-alanyl-D-alanine => ADP + H+ + phosphate + Undecaprenyl-diphospho-N-acetylmuramoyl-(N-acetylglucosamine)-L-alanyl-D-glutaminyl-L-lysyl-D-alanyl-D-alanine  (cytosol)
   Genes: BDP_RS06350 or BDP_RS07525

22. isoheptadecanoyl-UDP-glucosyltransferase (monoglucosyl)
   1,2-Diisoheptadecanoyl-sn-glycerol + UDPglucose <=> H+ + Monoglucosyl-1,2 diisoheptadecanoylglycerol + UDP  (cytosol)

23. isoheptadecanoyl-UDP-glucosyltransferase (diglucosyl)
   Monoglucosyl-1,2 diisoheptadecanoylglycerol + UDPglucose <=> Diglucosyl-1,2 diisoheptadecanoylglycerol + H+ + UDP  (cytosol)

24. isoheptadecanoyl-lipoteichoic acid synthesis (n=24), linked, unsubstituted, EC 2.7.8.12
   24 CDPglycerol + Diglucosyl-1,2 diisoheptadecanoylglycerol <=> 24 CMP + 24 H+ + Isoheptadecanoyllipoteichoic acid (n=24), linked, unsubstituted  (cytosol)

25. Isoheptadecanoyl-lipoteichoic acid synthesis n=24 linked glucose substituted
   Isoheptadecanoyllipoteichoic acid (n=24), linked, unsubstituted + 24 UDPglucose <=> 24 H+ + Isoheptadecanoyllipoteichoic acid (n=24), linked, glucose substituted + 24 UDP  (cytosol)

26. Isoheptadecanoyl-lipoteichoic acid synthesis n=24 unlinked D-alanine substituted
   24 D-alanine + 24 ATP + Isoheptadecanoyllipoteichoic acid (n=24), linked, unsubstituted => 24 AMP + 24 H2O + Isoheptadecanoyllipoteichoic acid (n=24), linked, D-alanine substituted + 24 Diphosphate  (cytosol)

27. isoheptadecanoyl-lipoteichoic acid synthesis (n=24), linked, N-acetylglucosamine substituted, EC 2.7.8.-
   Isoheptadecanoyllipoteichoic acid (n=24), linked, unsubstituted + 24 UDP-N-acetyl-alpha-D-glucosamine(2-) <=> 24 H+ + Isoheptadecanoyllipoteichoic acid (n=24), linked, N-acetyl-D-glucosamine + 24 UDP  (cytosol)
   Genes: BDP_RS02980

28. phosphoglucosamine mutase, EC 5.4.2.10
   D-Glucosamine 1-phosphate <=> D-Glucosamine 6-phosphate  (cytosol)
   Genes: 401473.3.1656_3.peg

29. Stearoyl-UDP-glucosyltransferase monoglucosyl
   1,2-Diacyl-sn-glycerol (dioctadecanoyl, n-C18:0) + UDPglucose => H+ + Monoglucosyl-1,2 distearoylglycerol + UDP  (cytosol)

30. Stearoyl-UDP-glucosyltransferase diglucosyl
   Monoglucosyl-1,2 distearoylglycerol + UDPglucose => Diglucosyl-1,2 distearoylglycerol + H+ + UDP  (cytosol)

31. stearoyl-lipoteichoic acid synthesis (n=24), linked, unsubstituted, EC 2.7.8.12
   24 CDPglycerol + Diglucosyl-1,2 distearoylglycerol <=> 24 CMP + 24 H+ + Stearoyllipoteichoic acid (n=24), linked, unsubstituted  (cytosol)

32. Stearoyl-lipoteichoic acsd synthesis n=24 linked glucose substituted
   Stearoyllipoteichoic acid (n=24), linked, unsubstituted + 24 UDPglucose <=> 24 H+ + Stearoyllipoteichoic acid (n=24), linked, glucose substituted + 24 UDP  (cytosol)

33. Stearoyl-lipoteichoic acid synthesis n=24 unlinked D-alanine substituted
   24 D-alanine + 24 ATP + Stearoyllipoteichoic acid (n=24), linked, unsubstituted => 24 AMP + 24 H2O + 24 Diphosphate + Stearoyllipoteichoic acid (n=24), linked, D-alanine substituted  (cytosol)

34. stearoyl-lipoteichoic acid synthesis (n=24), linked, N-acetylglucosamine substituted, EC 2.7.8.-
   Stearoyllipoteichoic acid (n=24), linked, unsubstituted + 24 UDP-N-acetyl-alpha-D-glucosamine(2-) <=> 24 H+ + Stearoyllipoteichoic acid (n=24), linked, N-acetyl-D-glucosamine + 24 UDP  (cytosol)
   Genes: BDP_RS02980

35. DTDP-4-Dehydrorhamnose 3, 5-Epimerase, EC 5.1.3.13
   dTDP-4-dehydro-6-deoxy-alpha-D-glucose(2-) => dTDP-4-dehydro-6-deoxy-L-mannose(2-)  (cytosol)
   Genes: BDP_RS08935

36. anteisoheptadecanoyl-lipoteichoic acid synthesis (n=24), linked, unsubstituted, EC 2.7.8.12
   24 CDPglycerol + Diglucosyl-1,2 dianteisoheptadecanoylglycerol <=> Anteisoheptadecanoyllipoteichoic acid (n=24), linked, unsubstituted + 24 CMP + 24 H+  (cytosol)

37. Anteisoheptadecanoyl-lipoteichoic acid synthesis n=24 linked glucose substituted
   Anteisoheptadecanoyllipoteichoic acid (n=24), linked, unsubstituted + 24 UDPglucose <=> Anteisoheptadecanoyllipoteichoic acid (n=24), linked, glucose substituted + 24 H+ + 24 UDP  (cytosol)

38. Anteisoheptadecanoyl-lipoteichoic acid synthesis n=24 unlinked D-alanine substituted
   Anteisoheptadecanoyllipoteichoic acid (n=24), linked, unsubstituted + 24 D-alanine + 24 ATP => Anteisoheptadecanoyllipoteichoic acid (n=24), linked, D-alanine substituted + 24 AMP + 24 H2O + 24 Diphosphate  (cytosol)

39. anteisoheptadecanoyl-lipoteichoic acid synthesis (n=24), linked, N-acetylglucosamine substituted, EC 2.7.8.-
   Anteisoheptadecanoyllipoteichoic acid (n=24), linked, unsubstituted + 24 UDP-N-acetyl-alpha-D-glucosamine(2-) <=> Anteisoheptadecanoyllipoteichoic acid (n=24), linked, N-acetyl-D-glucosamine + 24 H+ + 24 UDP  (cytosol)
   Genes: BDP_RS02980

40. myristoyl-lipoteichoic acid synthesis (n=24), linked, N-acetylglucosamine substituted, EC 2.7.8.-
   Myristoyllipoteichoic acid (n=24), linked, unsubstituted + 24 UDP-N-acetyl-alpha-D-glucosamine(2-) <=> 24 H+ + Myristoyllipoteichoic acid (n=24), linked, N-acetyl-D-glucosamine + 24 UDP  (cytosol)
   Genes: BDP_RS02980

41. palmitoyl-lipoteichoic acid synthesis (n=24), linked, N-acetylglucosamine substituted, EC 2.7.8.-
   Palmitoyllipoteichoic acid (n=24), linked, unsubstituted + 24 UDP-N-acetyl-alpha-D-glucosamine(2-) <=> 24 H+ + Palmitoyllipoteichoic acid (n=24), linked, N-acetyl-D-glucosamine + 24 UDP  (cytosol)
   Genes: BDP_RS02980

42. anteisopentadecanoyl-lipoteichoic acid synthesis (n=24), linked, N-acetylglucosamine substituted, EC 2.7.8.-
   Anteisopentadecanoyllipoteichoic acid (n=24), linked, unsubstituted + 24 UDP-N-acetyl-alpha-D-glucosamine(2-) <=> Anteisopentadecanoyllipoteichoic acid (n=24), linked, N-acetyl-D-glucosamine + 24 H+ + 24 UDP  (cytosol)
   Genes: BDP_RS02980

43. isotetradecanoyl-lipoteichoic acid synthesis (n=24), linked, N-acetylglucosamine substituted, EC 2.7.8.-
   Isotetradecanoyllipoteichoic acid (n=24), linked, unsubstituted + 24 UDP-N-acetyl-alpha-D-glucosamine(2-) <=> 24 H+ + Isotetradecanoyllipoteichoic acid (n=24), linked, N-acetyl-D-glucosamine + 24 UDP  (cytosol)
   Genes: BDP_RS02980

44. isopentadecanoyl-lipoteichoic acid synthesis (n=24), linked, N-acetylglucosamine substituted, EC 2.7.8.-
   Isopentadecanoyllipoteichoic acid (n=24), linked, unsubstituted + 24 UDP-N-acetyl-alpha-D-glucosamine(2-) <=> 24 H+ + Isopentadecanoyllipoteichoic acid (n=24), linked, N-acetyl-D-glucosamine + 24 UDP  (cytosol)
   Genes: BDP_RS02980

45. isohexadecanoyl-lipoteichoic acid synthesis (n=24), linked, N-acetylglucosamine substituted, EC 2.7.8.-
   Isohexadecanoyllipoteichoic acid (n=24), linked, unsubstituted + 24 UDP-N-acetyl-alpha-D-glucosamine(2-) <=> 24 H+ + Isohexadecanoyllipoteichoic acid (n=24), linked, N-acetyl-D-glucosamine + 24 UDP  (cytosol)
   Genes: BDP_RS02980

46. UDP-N-acetylenolpyruvoylglucosamine reductase, EC 1.1.1.158
   H+ + NADPH + UDP-N-acetyl-3-O-(1-carboxyvinyl)-D-glucosamine => NADP+ + UDP-N-acetylmuramate  (cytosol)
   Genes: BDP_RS01985 or WP_012901874.1

47. UDP-N-acetylmuramoyl-L-alanine synthetase, EC 6.3.2.8
   L-alanine + ATP + UDP-N-acetylmuramate => ADP + H+ + phosphate + UDP-N-acetylmuramoyl-L-alanine  (cytosol)
   Genes: WP_003837792.1 or BDP_RS07410

48. UDP-N-acetylmuramoyl-L-alanyl-D-glutamate synthetase, EC 6.3.2.9
   ATP + D-Glutamate + UDP-N-acetylmuramoyl-L-alanine => ADP + H+ + phosphate + UDP-N-acetylmuramoyl-L-alanyl-D-glutamate  (cytosol)
   Genes: WP_033489049.1 or BDP_RS07425

49. UDP-N-acetylmuramoyl-L-alanyl-D-glutamate:L-lysine ligase
   ATP + L-lysine + UDP-N-acetylmuramoyl-L-alanyl-D-glutamate <=> ADP + H+ + phosphate + UDP-N-acetylmuramoyl-L-alanyl-alpha-D-glutamyl-L-lysine  (cytosol)
   Genes: WP_003837419.1 or BDP_RS01940

50. UDP-N-acetylmuramoyl-L-alanyl-D-glutamyl-meso-2,6-diaminopimelate synthetase, EC 6.3.2.13
   meso-2,6-Diaminoheptanedioate + ATP + UDP-N-acetylmuramoyl-L-alanyl-D-glutamate => ADP + H+ + phosphate + UDP-N-acetylmuramoyl-L-alanyl-D-gamma-glutamyl-meso-2,6-diaminopimelate  (cytosol)
   Genes: WP_003839473.1 or WP_003839471.1 or BDP_RS07440

51. UDP-N-acetylmuramoyl-L-alanyl-D-glutamyl-meso-2,6-diaminopimeloyl-D-alanyl-D-alanine synthetase, EC 6.3.2.15
   D-Alanyl-D-alanine + ATP + UDP-N-acetylmuramoyl-L-alanyl-D-gamma-glutamyl-meso-2,6-diaminopimelate => ADP + H+ + phosphate + UDP-N-acetylmuramoyl-L-alanyl-D-glutamyl-meso-2,6-diaminopimeloyl-D-alanyl-D-alanine  (cytosol)

52. Undecaprenyl diphosphate synthase, EC 2.5.1.31
   Farnesyl diphosphate + 8 Isopentenyl diphosphate => 8 Diphosphate + Undecaprenyl diphosphate  (cytosol)

Genes: BDP_RS02980, WP_003837419.1, BDP_RS01940, WP_003839436.1, BDP_RS07430, WP_033489302.1, BDP_RS03705, 401473.3.1173_5_4.peg, BDP_RS06350, BDP_RS07525, BDP_RS08655, BDP_RS01175, 401473.3.1656_3.peg, BDP_RS08935, BDP_RS09765, BDP_RS06965, BDP_RS09700, WP_003839473.1, WP_003839471.1, BDP_RS07440, BDP_RS07415, WP_003839441.1, WP_033489049.1, BDP_RS07425, WP_003837792.1, BDP_RS07410, BDP_RS01985, WP_012901874.1, BDP_RS05565

Subsystem: Cell wall biosynthesis